A KEGG organism pathway
Organism: Coccomyxa subellipsoidea (Eukaryotes > Plants > Green algae > Trebouxiophyceae)
Projected from a reference pathway through KEGG orthologs, so not all of it need apply to this organism.

## Interactions and regulation (reference wiring, genes placed by orthology)
COCSUDRAFT_43243 [PABPC]/COCSUDRAFT_46684 [PABPC] activates COCSUDRAFT_61018 [PAN3] by binding.
COCSUDRAFT_43243 [PABPC]/COCSUDRAFT_46684 [PABPC] activates COCSUDRAFT_27999 [CNOT7_8].

## Genes
COCSUDRAFT_18391: scavenger mRNA decapping enzyme [K12584; EC 3.6.1.59]
COCSUDRAFT_52805: hypothetical protein [K07573]
COCSUDRAFT_22697: hypothetical protein [K03679]
COCSUDRAFT_20027: exonuclease component of the exosome [K03681]
COCSUDRAFT_56794: 3'-5'-exoribonuclease/RNA binding-like protein [K12586]
COCSUDRAFT_59812: ribosomal protein S5 domain 2-like protein [K12587]
COCSUDRAFT_14599: ribosomal protein S5 domain 2-like protein [K12589]
COCSUDRAFT_36029: ribosomal protein S5 domain 2-like protein [K11600]
COCSUDRAFT_62769: exoribonuclease PH component of the exosome [K03678]
COCSUDRAFT_47537: RNB-domain-containing protein [K12585; EC 3.1.13.-]
COCSUDRAFT_18228: hypothetical protein [K12591; EC 3.1.13.-]
COCSUDRAFT_60985: hypothetical protein [K12592]
COCSUDRAFT_52525: hypothetical protein [K12593]
COCSUDRAFT_60817: RNB-domain-containing protein [K18681; EC 3.1.13.-]
COCSUDRAFT_17457: Nucleotidyltransferase [K03514; EC 2.7.7.19]
COCSUDRAFT_33252: hypothetical protein [K03514; EC 2.7.7.19]
COCSUDRAFT_57979: Nucleotidyltransferase [K03514; EC 2.7.7.19]
COCSUDRAFT_30930: HUA enhancer 2 [K12598; EC 5.6.2.6]
COCSUDRAFT_37565: antiviral helicase [K12598; EC 5.6.2.6]
COCSUDRAFT_19229: antiviral helicase [K12599; EC 5.6.2.6]
COCSUDRAFT_29396: WD40 repeat-like protein [K12602]
COCSUDRAFT_54570: hypothetical protein [K12603; EC 3.1.13.4]
COCSUDRAFT_47765: Not1-domain-containing protein [K12604]
COCSUDRAFT_8819: hypothetical protein [K12605]
COCSUDRAFT_43936: Not3-domain-containing protein [K12580]
COCSUDRAFT_58005: hypothetical protein [K12580]
COCSUDRAFT_46178: hypothetical protein [K10643; EC 2.3.2.27]
COCSUDRAFT_27999: CCR4-associated factor [K12581]
COCSUDRAFT_27233: Rcd1-like protein [K12606]
COCSUDRAFT_28337: P-loop containing nucleoside triphosphate hydrolase protein [K12608]
COCSUDRAFT_31176: P-loop containing nucleoside triphosphate hydrolase protein [K12608]
COCSUDRAFT_57746: P-loop containing nucleoside triphosphate hydrolase protein [K14442; EC 5.6.2.6]
COCSUDRAFT_59516: CAF1-domain-containing protein [K01148; EC 3.1.13.4]
COCSUDRAFT_43243: RNA-binding domain-containing protein [K13126]
COCSUDRAFT_46684: polyadenylate binding protein [K13126]
COCSUDRAFT_61018: hypothetical protein [K12572]
COCSUDRAFT_19104: DCP1-domain-containing protein [K12611; EC 3.-.-.-]
COCSUDRAFT_16324: DCP2-domain-containing protein [K12613; EC 3.6.1.62]
COCSUDRAFT_24291: cytoplasmic DExD/H-box RNA helicase [K12614; EC 5.6.2.7]
COCSUDRAFT_39670: hypothetical protein [K12616]
COCSUDRAFT_83665: hypothetical protein [K12617]
COCSUDRAFT_83471: hypothetical protein [K12620]
COCSUDRAFT_17813: Sm-D1 protein [K12621]
COCSUDRAFT_12908: Sm-like ribonucleo protein [K12622]
COCSUDRAFT_52189: Sm-like ribonucleo protein [K12623]
COCSUDRAFT_28844: Sm-E protein [K12624]
COCSUDRAFT_54180: isoform CRA_b [K12625]
COCSUDRAFT_54254: U6 snRNA-associated Sm-like protein LSm7 [K12626]
COCSUDRAFT_53022: hypothetical protein [K12627]
COCSUDRAFT_35576: enolase [K01689; EC 4.2.1.11]
COCSUDRAFT_38308: enolase [K01689; EC 4.2.1.11]
COCSUDRAFT_48633: hypothetical protein [K00962; EC 2.7.7.8]
COCSUDRAFT_11132: phosphofructokinase family protein [K00850; EC 2.7.1.11]
COCSUDRAFT_52357: phosphofructokinase family protein [K00850; EC 2.7.1.11]
COCSUDRAFT_29413: heat shock 70 protein [K04043]
COCSUDRAFT_36901: chaperonin 60B2 [K04077; EC 5.6.1.7]
COCSUDRAFT_36959: mitochondrial chaperonin 60 [K04077; EC 5.6.1.7]
COCSUDRAFT_54483: chaperonin 60A [K04077; EC 5.6.1.7]

Name of this pathway: RNA degradation - Coccomyxa subellipsoidea
KEGG pathway csl03018
Class: Genetic Information Processing > Folding, sorting and degradation
